Nitrogen metabolism - Terrihabitans soli
KEGG pathway tso00910
Organism: Terrihabitans soli (Prokaryotes > Bacteria > Alphaproteobacteria > Terrihabitans)
The steps and any description are KEGG's general ones. This genome's genes are matched to them by orthology.
Class: Metabolism > Energy metabolism

Assimilatory nitrate reduction, nitrate => ammonia (module M00531, complete in this genome):
1. Nitrate <=> Nitrite. Nitrite + Acceptor + H2O <=> Nitrate + Reduced acceptor (R00798, EC 1.7.99.-). Catalysed by assimilatory nitrate reductase catalytic subunit: nasA (IZ6_30040).
2. Nitrite => Ammonia. Ammonia + 2 H2O + 6 Oxidized ferredoxin <=> Nitrite + 6 Reduced ferredoxin + 6 H+ (R00790, EC 1.7.7.1). Catalysed by ferredoxin-nitrite reductase: nirA (IZ6_30060). Alternatively: Ammonia + 3 NAD+ + 2 H2O <=> Nitrite + 3 NADH + 3 H+ (R00787, EC 1.7.1.4). Catalysed by nitrite reductase [NAD(P)H] large subunit: IZ6_30070. Alternatively: Ammonia + 3 NADP+ + 2 H2O <=> Nitrite + 3 NADPH + 3 H+ (R00789, EC 1.7.1.4). Catalysed by nitrite reductase [NAD(P)H] large subunit: IZ6_30070.

Further reactions:
- Ammonia => L-Glutamine. ATP + L-Glutamate + Ammonia <=> ADP + Orthophosphate + L-Glutamine (R00253, EC 6.3.1.2). Catalysed by glutamine synthetase: glnA (IZ6_14590), IZ6_22390, glnA2 (IZ6_25810), IZ6_30560.
- L-Glutamate <=> Ammonia. L-Glutamate + NAD+ + H2O <=> 2-Oxoglutarate + Ammonia + NADH + H+ (R00243, EC 1.4.1.2). Catalysed by glutamate dehydrogenase: IZ6_02340.
- L-Glutamate <=> Ammonia. L-Glutamate + NADP+ + H2O <=> 2-Oxoglutarate + Ammonia + NADPH + H+ (R00248, EC 1.4.1.13). Catalysed by glutamate synthase (NADPH) large chain: gltB (IZ6_05410); glutamate synthase (NADPH) small chain: gltD (IZ6_05430).
- L-Glutamine => L-Glutamate. 2 L-Glutamate + NADP+ <=> L-Glutamine + 2-Oxoglutarate + NADPH + H+ (R00114, EC 1.4.1.13). Catalysed by glutamate synthase (NADPH) large chain: gltB; glutamate synthase (NADPH) small chain: gltD.
- CO2 => HCO3-. HCO3- + H+ <=> CO2 + H2O (R10092, EC 4.2.1.1). Catalysed by carbonic anhydrase: cah (IZ6_01860).
- Formamide => Ammonia + Formate. Formamide + H2O <=> Formate + Ammonia (R00524, EC 3.5.1.49). Catalysed by formamidase: IZ6_13230.

Other genes on the map:
- nrtA (IZ6_30110): nitrate ABC transporter substrate-binding protein [K15576]
- nrtB (IZ6_30100): nitrate ABC transporter, permease protein [K15577]
- nrtC (IZ6_30090): nitrate ABC transporter ATP-binding protein [K15578; EC 7.3.2.4]

Modules complete in this genome:
- Assimilatory nitrate reduction, nitrate => ammonia (M00531)
